Organism: Rattus norvegicus (translated from human by orthology)
Evidence: text mining, prediction, high-throughput screens or automatic expansion of pathway diagrams; not curated as such by hand

Text-mined or predicted regulation:
A6HB98 induces transcription of [this gene product] [ExTRI; PMID 20478378]
Cebpb (CCAAT/enhancer-binding protein beta) induces transcription of [this gene product] [ExTRI, GEREDB, RegNetwork, TRED, DoRothEA confidence D; PMID 9426001]
Tfap2a induces transcription of [this gene product] [GEREDB, RegNetwork, TRED, DoRothEA confidence D; PMID 8798715]
Transcription factors without a cited paper, each regulates transcription of [this gene product]: Brf2 [ReMap, DoRothEA confidence D]; Ets1, Fos, Hnf4a, Tfap2c [PAZAR, DoRothEA confidence D]; Gtf2b [ENCODE-proximal]; Myc, Nfic, Nfkb1 [RegNetwork, TRED, DoRothEA confidence D]

Target: Sod1
Identifier: A0A8I6G9Z6